EMBL GEMs Streptococcus halotolerans HTS9: Glycerophospholipid metabolism
Organism: Streptococcus halotolerans HTS9
87 reactions and 8 genes.
The model file names no subsystems; reactions are grouped by the subsystem or pathway that their identifiers have in BiGG, VMH, KEGG or MetaCyc, so a group may be only a fragment of its pathway.

- Dodecanoyl-ACP (n-C12:0ACP) + H+ + Phosphate → Acyl carrier protein + Dodecanoly-phosphate (n-C12:0) in the cytosol. Acyl-(acyl carrier protein):phosphate acyltransferase (C12:0), encoded by WP_062710708.1.
- Dodecanoly-phosphate (n-C12:0) + Glycerol 3-phosphate → 1-dodecanoyl-sn-glycerol 3-phosphate + H+ + Phosphate in the cytosol. Acyl-phosphate:glycerol-3-phosphate acyltransferase (C12:0), encoded by WP_062708764.1.
- 1-dodecanoyl-sn-glycerol 3-phosphate + Dodecanoyl-ACP (n-C12:0ACP) → Acyl carrier protein + 1,2-didodecanoyl-sn-glycerol 3-phosphate in the cytosol. 1-tetradecanoyl-sn-glycerol 3-phosphate O-acyltransferase (n-C12:0) (EC 2.3.1.51), no gene assigned.
- CTP + H+ + 1,2-didodecanoyl-sn-glycerol 3-phosphate → CDP-1,2-didodecanoylglycerol + Diphosphate in the cytosol. CDP-diacylglycerol synthetase (n-C12:0) (EC 2.7.7.41), encoded by WP_062707707.1.
- CDP-1,2-didodecanoylglycerol + Glycerol 3-phosphate → CMP + H+ + Phosphatidylglycerophosphate (didodecanoyl, n-C12:0) in the cytosol. Phosphatidylglycerol synthase (n-C12:0) (EC 2.7.8.5), no gene assigned.
- CDP-1,2-didodecanoylglycerol + L-Serine → CMP + H+ + Phosphatidylserine (didodecanoyl, n-C12:0) in the cytosol. Phosphatidylserine syntase (n-C12:0) (EC 2.7.8.8), no gene assigned.
- H+ + Phosphatidylserine (didodecanoyl, n-C12:0) → CO2 + Phosphatidylethanolamine (didodecanoyl, n-C12:0) in the cytosol. Phosphatidylserine decarboxylase (n-C12:0) (EC 4.1.1.65), no gene assigned.
- H+ + Myristoyl-ACP (n-C14:0ACP) + Phosphate → Acyl carrier protein + Tetradecanoyl-phosphate (n-C14:0) in the cytosol. Acyl-(acyl carrier protein):phosphate acyltransferase (C14:0), encoded by WP_062710708.1.
- Glycerol 3-phosphate + Tetradecanoyl-phosphate (n-C14:0) → 1-tetradecanoyl-sn-glycerol 3-phosphate + H+ + Phosphate in the cytosol. Acyl-phosphate:glycerol-3-phosphate acyltransferase (C14:0), encoded by WP_062708764.1.
- 1-tetradecanoyl-sn-glycerol 3-phosphate + Myristoyl-ACP (n-C14:0ACP) → Acyl carrier protein + 1,2-ditetradecanoyl-sn-glycerol 3-phosphate in the cytosol. 1-tetradecanoyl-sn-glycerol 3-phosphate O-acyltransferase (n-C14:0) (EC 2.3.1.51), no gene assigned.
- CTP + H+ + 1,2-ditetradecanoyl-sn-glycerol 3-phosphate → CDP-1,2-ditetradecanoylglycerol + Diphosphate in the cytosol. CDP-diacylglycerol synthetase (n-C14:0) (EC 2.7.7.41), encoded by WP_062707707.1.
- CDP-1,2-ditetradecanoylglycerol + Glycerol 3-phosphate → CMP + H+ + Phosphatidylglycerophosphate (ditetradecanoyl, n-C14:0) in the cytosol. Phosphatidylglycerol synthase (n-C14:0), no gene assigned.
- CDP-1,2-ditetradecanoylglycerol + L-Serine → CMP + H+ + Phosphatidylserine (ditetradecanoyl, n-C14:0) in the cytosol. Phosphatidylserine syntase (n-C14:0), no gene assigned.
- H+ + Phosphatidylserine (ditetradecanoyl, n-C14:0) → CO2 + Phosphatidylethanolamine (ditetradecanoyl, n-C14:0) in the cytosol. Phosphatidylserine decarboxylase (n-C14:0), no gene assigned.
- H+ + Phosphate + Cis-tetradec-7-enoyl-[acyl-carrier protein] (n-C14:1) → Acyl carrier protein + Tetradecanoyl-phosphate (n-C14:1) in the cytosol. Acyl-(acyl carrier protein):phosphate acyltransferase (C14:1), encoded by WP_062710708.1.
- H2O + Tetradecanoyl-phosphate (n-C14:1) → 2 H+ + Phosphate + Tetradecenoate (n-C14:1) in the cytosol. Acylphosphatase (C14:1), no gene assigned.
- 2-Acyl-sn-glycero-3-phosphoethanolamine (n-C14:1) + ATP + Tetradecenoate (n-C14:1) → AMP + Phosphatidylethanolamine (ditetradec-7-enoyl, n-C14:1) + Diphosphate in the cytosol. 2-acyl-glycerophospho-ethanolamine acyltransferase (n-C14:1), no gene assigned.
- H+ + Palmitoyl-ACP (n-C16:0ACP) + Phosphate → Acyl carrier protein + Hexadecanoyl-phosphate (n-C16:0) in the cytosol. Acyl-(acyl carrier protein):phosphate acyltransferase (C16:0), encoded by WP_062710708.1.
- Glycerol 3-phosphate + Hexadecanoyl-phosphate (n-C16:0) → 1-hexadecanoyl-sn-glycerol 3-phosphate + H+ + Phosphate in the cytosol. Acyl-phosphate:glycerol-3-phosphate acyltransferase (C16:0), encoded by WP_062708764.1.
- 1-hexadecanoyl-sn-glycerol 3-phosphate + Palmitoyl-ACP (n-C16:0ACP) → Acyl carrier protein + 1,2-dihexadecanoyl-sn-glycerol 3-phosphate in the cytosol. 1-hexadecanoyl-sn-glycerol 3-phosphate O-acyltransferase (n-C16:0) (EC 2.3.1.51), no gene assigned.
- CTP + H+ + 1,2-dihexadecanoyl-sn-glycerol 3-phosphate → CDP-1,2-dihexadecanoylglycerol + Diphosphate in the cytosol. CDP-diacylglycerol synthetase (n-C16:0) (EC 2.7.7.41), encoded by WP_062707707.1.
- CDP-1,2-dihexadecanoylglycerol + Myo-Inositol → CMP + H+ + Phosphatidyl 1D myo inositol in the cytosol. CDPPT160, no gene assigned.
- CDP-1,2-dihexadecanoylglycerol + L-Serine → CMP + H+ + Phosphatidylserine (dihexadecanoyl, n-C16:0) in the cytosol. Phosphatidylserine syntase (n-C16:0) (EC 2.7.8.8), no gene assigned.
- H+ + Phosphatidylserine (dihexadecanoyl, n-C16:0) → CO2 + Phosphatidylethanolamine (dihexadecanoyl, n-C16:0) in the cytosol. Phosphatidylserine decarboxylase (n-C16:0) (EC 4.1.1.65), no gene assigned.
- H+ + Cis-hexadec-9-enoyl-[acyl-carrier protein] (n-C16:1) + Phosphate → Acyl carrier protein + Hexadecanoyl-phosphate (n-C16:1) in the cytosol. Acyl-(acyl carrier protein):phosphate acyltransferase (C16:1), encoded by WP_062710708.1.
- Glycerol 3-phosphate + Hexadecanoyl-phosphate (n-C16:1) → 1-hexadec-9-enoyl-sn-glycerol 3-phosphate + H+ + Phosphate in the cytosol. Acyl-phosphate:glycerol-3-phosphate acyltransferase (C16:1), encoded by WP_062708764.1.
- 1-hexadec-9-enoyl-sn-glycerol 3-phosphate + Cis-hexadec-9-enoyl-[acyl-carrier protein] (n-C16:1) → Acyl carrier protein + 1,2-dihexadec-9-enoyl-sn-glycerol 3-phosphate in the cytosol. 1-hexadec-7-enoyl-sn-glycerol 3-phosphate O-acyltransferase (n-C16:1) (EC 2.3.1.51), no gene assigned.
- CTP + H+ + 1,2-dihexadec-9-enoyl-sn-glycerol 3-phosphate → CDP-1,2-dihexadec-9-enoylglycerol + Diphosphate in the cytosol. CDP-diacylglycerol synthetase (n-C16:1) (EC 2.7.7.41), encoded by WP_062707707.1.
- CDP-1,2-dihexadec-9-enoylglycerol + Glycerol 3-phosphate → CMP + H+ + Phosphatidylglycerophosphate (dihexadec-9-enoyl, n-C16:1) in the cytosol. Phosphatidylglycerol synthase (n-C16:1) (EC 2.7.8.5), no gene assigned.
- H+ + Octadecanoyl-ACP (n-C18:0ACP) + Phosphate → Acyl carrier protein + Octadecanoyl-phosphate (n-C18:0) in the cytosol. Acyl-(acyl carrier protein):phosphate acyltransferase (C18:0), encoded by WP_062710708.1.
- Glycerol 3-phosphate + Octadecanoyl-phosphate (n-C18:0) → 1-octadecanoyl-sn-glycerol 3-phosphate + H+ + Phosphate in the cytosol. Acyl-phosphate:glycerol-3-phosphate acyltransferase (C18:0), encoded by WP_062708764.1.
- 1-octadecanoyl-sn-glycerol 3-phosphate + Octadecanoyl-ACP (n-C18:0ACP) → Acyl carrier protein + 1,2-dioctadecanoyl-sn-glycerol 3-phosphate in the cytosol. 1-octadecanoyl-sn-glycerol 3-phosphate O-acyltransferase (n-C18:0) (EC 2.3.1.51), no gene assigned.
- CTP + H+ + 1,2-dioctadecanoyl-sn-glycerol 3-phosphate → CDP-1,2-dioctadecanoylglycerol + Diphosphate in the cytosol. CDP-diacylglycerol synthetase (n-C18:0) (EC 2.7.7.41), encoded by WP_062707707.1.
- CDP-1,2-dioctadecanoylglycerol + Glycerol 3-phosphate → CMP + H+ + Phosphatidylglycerophosphate (dioctadecanoyl, n-C18:0) in the cytosol. Phosphatidylglycerol synthase (n-C18:0) (EC 2.7.8.5), no gene assigned.
- CDP-1,2-dioctadecanoylglycerol + L-Serine → CMP + H+ + Phosphatidylserine (dioctadecanoyl, n-C18:0) in the cytosol. Phosphatidylserine syntase (n-C18:0) (EC 2.7.8.8), no gene assigned.
- H+ + Phosphatidylserine (dioctadecanoyl, n-C18:0) → CO2 + Phosphatidylethanolamine (dioctadecanoyl, n-C18:0) in the cytosol. Phosphatidylserine decarboxylase (n-C18:0) (EC 4.1.1.65), no gene assigned.
- H+ + Cis-octadec-11-enoyl-[acyl-carrier protein] (n-C18:1) + Phosphate → Acyl carrier protein + Octadecanoyl-phosphate (n-C18:1) in the cytosol. Acyl-(acyl carrier protein):phosphate acyltransferase (C18:1), encoded by WP_062710708.1.
- H2O + Octadecanoyl-phosphate (n-C18:1) → 2 H+ + Octadecenoate (n-C18:1) + Phosphate in the cytosol. Acylphosphatase (C18:1), no gene assigned.
- 2-Acyl-sn-glycero-3-phosphoethanolamine (n-C18:1) + ATP + Octadecenoate (n-C18:1) → AMP + Phosphatidylethanolamine (dioctadec-11-enoyl, n-C18:1) + Diphosphate in the cytosol. 2-acyl-glycerophospho-ethanolamine acyltransferase (n-C18:1), no gene assigned.
- Acetol + H+ + NADH → (R)-Propane-1,2-diol + NAD+ in the cytosol. Aldose reductase (acetol), encoded by WP_062711631.1.
- 1,2-Diacyl-sn-glycerol (didodecanoyl, n-C12:0) + ATP → ADP + H+ + 1,2-didodecanoyl-sn-glycerol 3-phosphate in the cytosol. Diacylglycerol kinase (n-C12:0), encoded by WP_062709315.1 or WP_099091444.1.
- 1,2-Diacyl-sn-glycerol (ditetradecanoyl, n-C14:0) + ATP → ADP + H+ + 1,2-ditetradecanoyl-sn-glycerol 3-phosphate in the cytosol. Diacylglycerol kinase (n-C14:0), encoded by WP_062709315.1 or WP_099091444.1.
- 1,2-Diacyl-sn-glycerol (ditetradec-7-enoyl, n-C14:1) + ATP → ADP + H+ + 1,2-ditetradec-7-enoyl-sn-glycerol 3-phosphate in the cytosol. Diacylglycerol kinase (n-C14:1), encoded by WP_062709315.1.
- 1,2-Diacyl-sn-glycerol (dihexadecanoyl, n-C16:0) + ATP → ADP + H+ + 1,2-dihexadecanoyl-sn-glycerol 3-phosphate in the cytosol. Diacylglycerol kinase (n-C16:0) (EC 2.7.1.107), encoded by WP_062709315.1 or WP_099091444.1.
- 1,2-Diacyl-sn-glycerol (dihexadec-9-enoyl, n-C16:1) + ATP → ADP + H+ + 1,2-dihexadec-9-enoyl-sn-glycerol 3-phosphate in the cytosol. Diacylglycerol kinase (n-C16:1), encoded by WP_062709315.1 or WP_099091444.1.
- 1,2-Diacyl-sn-glycerol (dioctadecanoyl, n-C18:0) + ATP → ADP + H+ + 1,2-dioctadecanoyl-sn-glycerol 3-phosphate in the cytosol. Diacylglycerol kinase (n-C18:0), encoded by WP_062709315.1 or WP_099091444.1.
- 1,2-Diacyl-sn-glycerol (dioctadec-11-enoyl, n-C18:1) + ATP → ADP + H+ + 1,2-dioctadec-11-enoyl-sn-glycerol 3-phosphate in the cytosol. Diacylglycerol kinase (n-C18:1), encoded by WP_062709315.1 or WP_099091444.1.
- 2-hexadec-9-enoyl-sn-glycerol 3-phosphate + H2O → Glycerol 3-phosphate + 2 H+ + Hexadecenoate (n-C16:1) in the cytosol. Lysophospholipase L2 (2-acylglycerophosphotidate, n-C16:1), no gene assigned.
- Dodecanoyl-ACP (n-C12:0ACP) + Glycerol 3-phosphate → 1-dodecanoyl-sn-glycerol 3-phosphate + Acyl carrier protein in the cytosol. Glycerol-3-phosphate acyltransferase (C12:0) (EC 2.3.1.15), encoded by WP_062710708.1.
- Glycerol 3-phosphate + Myristoyl-ACP (n-C14:0ACP) → 1-tetradecanoyl-sn-glycerol 3-phosphate + Acyl carrier protein in the cytosol. Glycerol-3-phosphate acyltransferase (C14:0) (EC 2.3.1.15), encoded by WP_062710708.1.
- Glycerol 3-phosphate + Palmitoyl-ACP (n-C16:0ACP) → 1-hexadecanoyl-sn-glycerol 3-phosphate + Acyl carrier protein in the cytosol. Glycerol-3-phosphate acyltransferase (C16:0) (EC 2.3.1.15), encoded by WP_062710708.1.
- Glycerol 3-phosphate + Cis-hexadec-9-enoyl-[acyl-carrier protein] (n-C16:1) → 1-hexadec-9-enoyl-sn-glycerol 3-phosphate + Acyl carrier protein in the cytosol. Glycerol-3-phosphate acyltransferase (C16:1) (EC 2.3.1.15), encoded by WP_062710708.1.
- Glycerol 3-phosphate + Octadecanoyl-ACP (n-C18:0ACP) → 1-octadecanoyl-sn-glycerol 3-phosphate + Acyl carrier protein in the cytosol. Glycerol-3-phosphate acyltransferase (C18:0) (EC 2.3.1.15), encoded by WP_062710708.1.
- Glycerol 3-phosphate + NAD+ ⇌ Dihydroxyacetone phosphate + H+ + NADH in the cytosol. Glycerol-3-phosphate dehydrogenase (NAD) (EC 1.1.1.94), encoded by WP_062710305.1.
- 2-Acyl-sn-glycero-3-phosphoethanolamine (n-C12:0) + H2O → Dodecanoate (n-C12:0) + Sn-Glycero-3-phosphoethanolamine + H+ in the cytosol. Lysophospholipase L2 (2-acylglycerophosphoethanolamine, n-C12:0), no gene assigned.
- Sn-Glycero-3-phosphoethanolamine + H2O → Ethanolamine + Glycerol 3-phosphate + H+ in the cytosol. Glycerophosphodiester phosphodiesterase (Glycerophosphoethanolamine) (EC 3.1.4.46), encoded by WP_062708885.1.
- 2-Acyl-sn-glycero-3-phosphoethanolamine (n-C14:0) + H2O → Sn-Glycero-3-phosphoethanolamine + H+ + Tetradecanoate (n-C14:0) in the cytosol. Lysophospholipase L2 (2-acylglycerophosphoethanolamine, n-C14:0), no gene assigned.
- 2-Acyl-sn-glycero-3-phosphoethanolamine (n-C16:0) + H2O → Sn-Glycero-3-phosphoethanolamine + H+ + Hexadecanoate (n-C16:0) in the cytosol. Lysophospholipase L2 (2-acylglycerophosphoethanolamine, n-C16:0) (EC 3.1.1.5), no gene assigned.
- 2-Acyl-sn-glycero-3-phosphoethanolamine (n-C18:0) + H2O → Sn-Glycero-3-phosphoethanolamine + H+ + Octadecanoate (n-C18:0) in the cytosol. Lysophospholipase L2 (2-acylglycerophosphoethanolamine, n-C18:0) (EC 3.1.1.5), no gene assigned.
- 2-Acyl-sn-glycero-3-phosphoglycerol (n-C12:0) + H2O → Dodecanoate (n-C12:0) + Glycerophosphoglycerol + H+ in the cytosol. Lysophospholipase L2 (2-acylglycerophosphoglycerol, n-C12:0), no gene assigned.
- Glycerophosphoglycerol + H2O → Glycerol + Glycerol 3-phosphate + H+ in the cytosol. Glycerophosphodiester phosphodiesterase (Glycerophosphoglycerol) (EC 3.1.4.46), encoded by WP_062708885.1.
- 2-Acyl-sn-glycero-3-phosphoglycerol (n-C14:0) + H2O → Glycerophosphoglycerol + H+ + Tetradecanoate (n-C14:0) in the cytosol. Lysophospholipase L2 (2-acylglycerophosphoglycerol, n-C14:0), no gene assigned.
- 2-Acyl-sn-glycero-3-phosphoglycerol (n-C16:1) + H2O → Glycerophosphoglycerol + H+ + Hexadecenoate (n-C16:1) in the cytosol. Lysophospholipase L2 (2-acylglycerophosphoglycerol, n-C16:1), no gene assigned.
- H2O + 1,2-didodecanoyl-sn-glycerol 3-phosphate → 1,2-Diacyl-sn-glycerol (didodecanoyl, n-C12:0) + Phosphate in the periplasm. Phosphatidate phosphatase (periplasmic, n-C12:0), no gene assigned.
- H2O + 1,2-ditetradecanoyl-sn-glycerol 3-phosphate → 1,2-Diacyl-sn-glycerol (ditetradecanoyl, n-C14:0) + Phosphate in the periplasm. Phosphatidate phosphatase (periplasmic, n-C14:0), no gene assigned.
- H2O + 1,2-ditetradec-7-enoyl-sn-glycerol 3-phosphate → 1,2-Diacyl-sn-glycerol (ditetradec-7-enoyl, n-C14:1) + Phosphate in the periplasm. Phosphatidate phosphatase (periplasmic, n-C14:1), no gene assigned.
- H2O + 1,2-dihexadec-9-enoyl-sn-glycerol 3-phosphate → 1,2-Diacyl-sn-glycerol (dihexadec-9-enoyl, n-C16:1) + Phosphate in the periplasm. Phosphatidate phosphatase (periplasmic, n-C16:1), no gene assigned.
- H2O + 1,2-dioctadecanoyl-sn-glycerol 3-phosphate → 1,2-Diacyl-sn-glycerol (dioctadecanoyl, n-C18:0) + Phosphate in the periplasm. Phosphatidate phosphatase (periplasmic, n-C18:0), no gene assigned.
- H2O + 1,2-dioctadec-11-enoyl-sn-glycerol 3-phosphate → 1,2-Diacyl-sn-glycerol (dioctadec-11-enoyl, n-C18:1) + Phosphate in the periplasm. Phosphatidate phosphatase (periplasmic, n-C18:1), no gene assigned.
- H2O + Phosphatidylglycerophosphate (didodecanoyl, n-C12:0) → Phosphatidylglycerol (didodecanoyl, n-C12:0) + Phosphate in the periplasm. Phosphatidylglycerol phosphate phosphatase (periplasm, n-C14:0) (EC 3.1.3.27), no gene assigned.
- H2O + Phosphatidylglycerol (didodecanoyl, n-C12:0) → 2-Acyl-sn-glycero-3-phosphoglycerol (n-C12:0) + Dodecanoate (n-C12:0) + H+ in the periplasm. Phospholipase A1 (phosphatidylglycerol, n-C12:0) (periplasm), no gene assigned.
- H2O + Phosphatidylglycerophosphate (ditetradecanoyl, n-C14:0) → Phosphatidylglycerol (ditetradecanoyl, n-C14:0) + Phosphate in the periplasm. Phosphatidylglycerol phosphate phosphatase (periplasm, n-C14:0), no gene assigned.
- H2O + Phosphatidylglycerol (ditetradecanoyl, n-C14:0) → 2-Acyl-sn-glycero-3-phosphoglycerol (n-C14:0) + H+ + Tetradecanoate (n-C14:0) in the periplasm. Phospholipase A1 (phosphatidylglycerol, n-C14:0) (periplasm), no gene assigned.
- H2O + Phosphatidylglycerophosphate (dihexadec-9-enoyl, n-C16:1) → Phosphatidylglycerol (dihexadec-9-enoyl, n-C16:1) + Phosphate in the periplasm. Phosphatidylglycerol phosphate phosphatase (periplasm, n-C16:1) (EC 3.1.3.27), no gene assigned.
- H2O + Phosphatidylglycerol (dihexadec-9-enoyl, n-C16:1) → 2-Acyl-sn-glycero-3-phosphoglycerol (n-C16:1) + H+ + Hexadecenoate (n-C16:1) in the periplasm. Phospholipase A1 (phosphatidylglycerol, n-C16:1) (periplasm), no gene assigned.
- H2O + Phosphatidylglycerophosphate (dioctadecanoyl, n-C18:0) → Phosphatidylglycerol (dioctadecanoyl, n-C18:0) + Phosphate in the periplasm. Phosphatidylglycerol phosphate phosphatase (periplasm, n-C18:0) (EC 3.1.3.27), no gene assigned.
- H2O + Phosphatidylglycerol (dioctadecanoyl, n-C18:0) → 1-Acyl-sn-glycero-3-phosphoglycerol (n-C18:0) + H+ + Octadecanoate (n-C18:0) in the periplasm. Phospholipase A2 (phosphatidylglycerol, n-C18:0) (periplasm), no gene assigned.
- 1-Acyl-sn-glycero-3-phosphoglycerol (n-C18:0) + H2O → Glycerophosphoglycerol + H+ + Octadecanoate (n-C18:0) in the periplasm. Lysophospholipase L1 (2-acylglycerophosphoglycerol, n-C18:0) (periplasm), no gene assigned.
- H2O + 1,2-dihexadec-9-enoyl-sn-glycerol 3-phosphate → 2-hexadec-9-enoyl-sn-glycerol 3-phosphate + Hexadecenoate (n-C16:1) in the periplasm. Phospholipase A1 (phosphatidate, n-C16:1) (periplasm), no gene assigned.
- H2O + Phosphatidylethanolamine (didodecanoyl, n-C12:0) → 2-Acyl-sn-glycero-3-phosphoethanolamine (n-C12:0) + Dodecanoate (n-C12:0) + H+ in the periplasm. Phospholipase A1 (phosphatidylethanolamine, n-C12:0) (periplasm), no gene assigned.
- H2O + Phosphatidylethanolamine (ditetradecanoyl, n-C14:0) → 2-Acyl-sn-glycero-3-phosphoethanolamine (n-C14:0) + H+ + Tetradecanoate (n-C14:0) in the periplasm. Phospholipase A1 (phosphatidylethanolamine, n-C14:0) (periplasm), no gene assigned.
- H2O + Phosphatidylethanolamine (ditetradec-7-enoyl, n-C14:1) → 2-Acyl-sn-glycero-3-phosphoethanolamine (n-C14:1) + H+ + Tetradecenoate (n-C14:1) in the periplasm. Phospholipase A1 (phosphatidylethanolamine, n-C14:1) (periplasm), no gene assigned.
- H2O + Phosphatidylethanolamine (dihexadecanoyl, n-C16:0) → 2-Acyl-sn-glycero-3-phosphoethanolamine (n-C16:0) + H+ + Hexadecanoate (n-C16:0) in the periplasm. Phospholipase A1 (phosphatidylethanolamine, n-C16:0) (periplasm) (EC 3.1.1.32), no gene assigned.
- H2O + Phosphatidylethanolamine (dioctadecanoyl, n-C18:0) → 2-Acyl-sn-glycero-3-phosphoethanolamine (n-C18:0) + H+ + Octadecanoate (n-C18:0) in the periplasm. Phospholipase A1 (phosphatidylethanolamine, n-C18:0) (periplasm) (EC 3.1.1.32), no gene assigned.
- H2O + Phosphatidylethanolamine (dioctadec-11-enoyl, n-C18:1) → 2-Acyl-sn-glycero-3-phosphoethanolamine (n-C18:1) + H+ + Octadecenoate (n-C18:1) in the periplasm. Phospholipase A1 (phosphatidylethanolamine, n-C18:1) (periplasm), no gene assigned.
- H2O + 1,2-dihexadecanoyl-sn-glycerol 3-phosphate → 1-hexadecanoyl-sn-glycerol 3-phosphate + H+ + Hexadecanoate (n-C16:0) in the periplasm. Phospholipase A2 (phosphatidate, n-C16:0) (periplasm) (EC 3.1.1.4), no gene assigned.
- 1-hexadecanoyl-sn-glycerol 3-phosphate + H2O → Glycerol 3-phosphate + H+ + Hexadecanoate (n-C16:0) in the periplasm. Lysophospholipase L1 (2-acylglycerophosphotidate, n-C16:0) (periplasm) (EC 3.1.1.5), no gene assigned.